Target: DPYSL5
Organism: Homo sapiens
Evidence: text mining, prediction, high-throughput screens or automatic expansion of pathway diagrams; not curated as such by hand
Identifier: Q9BPU6
Protein name: Dihydropyrimidinase-related protein 5

Text-mined or predicted regulation:
- Transcription factors without a cited paper, each regulates transcription of DPYSL5: CBX2, REST, SP4 [ReMap, DoRothEA confidence D]; CEBPA, CTCF, E2F1, E2F4, EGR1, ESR1, ETS1, FOXA1, HNF4A, MITF, STAT1, TFAP2C [PAZAR, DoRothEA confidence D]; PRDM14 [PAZAR, ReMap, DoRothEA confidence B]; SOX2 [ARACNe-GTEx, PAZAR, DoRothEA confidence D]; ZNF143 [HOCOMOCO, ReMap, DoRothEA confidence C]
- Phosphorylation at Thr509 by GSK3B [Sparser; PMID 32804096]
- Phosphorylation at Thr514 by GSK3B [Sparser; PMID 32804096]